Organism: Chondrus crispus
Source: MapMan bin assignment (Mercator4 X4, Ensembl Plants 39)

Genes assigned to this bin (1):
- CHC_T00008526001 (1-acyl-sn-glycerol-3-phosphate acyltransferase)

MapMan bin: Lipid metabolism > glycerolipid synthesis > phosphatidylcholine > acyl-CoA:lysophosphatidylcholine acyltransferase
Identifier: 5.2.3.3
Parent bin: Lipid metabolism > glycerolipid synthesis > phosphatidylcholine
